Organism: Chitinophaga caeni. Proteins placed by automatic annotation (unreviewed entries).

Sub-pathway: pyridoxal 5'-phosphate from pyridoxine 5'-phosphate
Step 1 of 1: pyridoxal 5'-phosphate synthase (EC 1.4.3.5). Genes: pdxH (COR50_05970, A0A291QS51)
  pyridoxine 5'-phosphate + O2 = pyridoxal 5'-phosphate + H2O2 [RHEA:15149]
  pyridoxamine 5'-phosphate + O2 + H2O = pyridoxal 5'-phosphate + H2O2 + NH4(+) [RHEA:15817]

Pathway: pyridoxal 5'-phosphate salvage (cofactor metabolism) in Chitinophaga caeni.
